Na+-translocating NADH dehydrogenase in Aureibaculum algae 10Alg 115

Genome GCF_006065315.1 (Bacteroidota); 6 of 7 orthologous groups present.

- NqrA, Na+-transporting NADH:ubiquinone oxidoreductase, subunit NqrA (COG1726; EC 7.2.1.1): FF125_RS17990 (WP_138951095.1, 448 aa)
- NqrB, Na+-transporting NADH:ubiquinone oxidoreductase, subunit NqrB (COG1805; EC 7.2.1.1): FF125_RS17985 (WP_117879545.1, 408 aa)
- NqrC, Na+-transporting NADH:ubiquinone oxidoreductase, subunit NqrC (COG2869; EC 7.2.1.1): FF125_RS17980 (WP_138951093.1, 249 aa)
- NqrD, Na+-transporting NADH:ubiquinone oxidoreductase, subunit NqrD (COG1347; EC 7.2.1.1): FF125_RS17975 (WP_138951091.1, 230 aa)
- NqrE, Na+-transporting NADH:ubiquinone oxidoreductase, subunit NqrE (COG2209; EC 7.2.1.1): FF125_RS17970 (WP_138951089.1, 248 aa)
- NqrF, Na+-transporting NADH:ubiquinone oxidoreductase, subunit NqrF (COG2871; EC 7.2.1.1): FF125_RS17965 (WP_138951087.1, 436 aa)
Not found in this genome: NqrM (COG2991)
